DNA replication in Stomoxys calcitrans

Class: Genetic information processing. Proteins placed by automatic annotation (unreviewed entries).

Member: ribonucleoside-diphosphate reductase (EC 1.17.4.1). Genes: 106091606 (A0A1I8PUT0)
  a 2'-deoxyribonucleoside 5'-diphosphate + [thioredoxin]-disulfide + H2O = a ribonucleoside 5'-diphosphate + [thioredoxin]-dithiol [RHEA:23252]
